# Base excision repair - Edwardsiella piscicida EIB202
KEGG pathway etr03410
Organism: Edwardsiella piscicida EIB202 (Prokaryotes > Bacteria > Enterobacteria > Edwardsiella)
Projected from a reference pathway through KEGG orthologs, so not all of it need apply to this organism.
Class: Genetic Information Processing > Replication and repair

Genes:
  nth (ETAE_1694): endonuclease III; DNA glycosylase/apyrimidinic (AP) lyase [K10773; EC 3.2.2.-, 4.2.99.18]
  ETAE_2734: uracil-DNA glycosylase [K03648; EC 3.2.2.27]
  mutY (ETAE_0265): A/G-specific adenine glycosylase [K03575; EC 3.2.2.31]
  mutM (ETAE_0069): formamidopyrimidine-DNA glycosylase [K10563; EC 3.2.2.23, 4.2.99.18]
  nei (ETAE_2590): endonuclease VIII [K05522; EC 3.2.2.-, 4.2.99.18]
  tag (ETAE_0014): 3-methyladenine DNA glycosylase [K01246; EC 3.2.2.20]
  mug (ETAE_0453): G:T/U mismatch-specific DNA glycosylase [K03649; EC 3.2.2.28]
  xthA (ETAE_1496): exonuclease III [K01142; EC 3.1.11.2]
  ETAE_1180: putative endonuclease IV [K01151; EC 3.1.21.2]
  polA (ETAE_3502): DNA polymerase I [K02335; EC 2.7.7.7]
  recJ (ETAE_2927): ssDNA exonuclease RecJ [K07462; EC 3.1.-.-]
  ligA (ETAE_1137): NAD-dependent DNA ligase [K01972; EC 6.5.1.2]
